Cell wall organisation > pectin > homogalacturonan > biosynthesis > methyltransferase (CGR)
Zea mays, MapMan bin assignment (MapMan store resource 537)

Identifier: 21.3.1.1.3
Parent bin: Cell wall organisation > pectin > homogalacturonan > biosynthesis

Genes assigned to this bin (2):
- LOC100276063 (uncharacterized LOC100276063)
- LOC100272653 (uncharacterized LOC100272653)
